Pathway: Mycolic acid biosynthesis - Thermovibrio ammonificans
KEGG pathway tam00074
Organism: Thermovibrio ammonificans (Prokaryotes > Bacteria > Aquificota > Thermovibrio)
The steps and any description are KEGG's general ones. This genome's genes are matched to them by orthology.
Class: Metabolism > Lipid metabolism

Reactions:
- Malonyl-CoA + Acyl-carrier protein => Malonyl-[acyl-carrier protein]. Malonyl-CoA + Acyl-carrier protein <=> CoA + Malonyl-[acyl-carrier protein] (R01626, EC 2.3.1.39). Catalysed by [acyl-carrier-protein] S-malonyltransferase: Theam_0984.
- Apo-[acyl-carrier protein] => Acyl-carrier protein. CoA + Apo-[acyl-carrier protein] <=> Adenosine 3',5'-bisphosphate + Acyl-carrier protein (R01625, EC 2.7.8.7). Catalysed by holo-[acyl-carrier protein] synthase: Theam_0390.

Other genes on the map:
- Theam_0392: acyl carrier protein [K02078]
